Molybdopterin biosynthesis in Subtercola endophyticus AK-R2A1-2

Genome GCF_021044565.1 (Actinomycetota); 9 of 12 orthologous groups present.

- ModA, ABC-type molybdate transport system, periplasmic component (COG0725): LQ955_RS08610 (WP_231028093.1, 269 aa)
- MoaA, GTP 3',8-cyclase MoaA (COG2896; EC 4.1.99.22): LQ955_RS09890 (WP_231027981.1, 373 aa)
- MoaC, Molybdenum cofactor biosynthesis enzyme MoaC (COG0315; EC 4.6.1.17): LQ955_RS09900 (WP_304961688.1, 195 aa)
- MoaE, Molybdopterin synthase catalytic subunit MoaE (COG0314; EC 2.8.1.12): LQ955_RS09910 (WP_231028108.1, 132 aa)
- MoaD, Molybdopterin synthase sulfur carrier subunit MoaD (COG1977; EC 2.8.1.12): LQ955_RS09885 (WP_304961685.1, 94 aa)
- MobA, Molybdopterin-guanine dinucleotide biosynthesis protein A (COG0746; EC 2.7.7.77): LQ955_RS13760 (WP_231025071.1, 333 aa)
- ThiF, Molybdopterin biosynthesis adenylyltransferase (COG0476; EC 2.7.7.80): LQ955_RS09880 (WP_231027980.1, 428 aa)
- MoeA, Molybdopterin Mo-transferase (COG0303; EC 2.10.1.1): LQ955_RS09895 (WP_231027982.1, 470 aa), LQ955_RS13755 (WP_231025070.1, 477 aa)
- MoaB, Molybdopterin adenylyltransferase MoaB/MogA (COG0521; EC 2.7.7.75): LQ955_RS09905 (WP_231027983.1, 171 aa)
Not found in this genome: ModB (COG4149), ModC (COG4148), MobB (COG1763)
